Organism: Arabidopsis thaliana
Source: MapMan bin assignment (MapMan store resource 532)

Genes assigned to this bin (1):
- rpoC2 (RNA polymerase beta'' subunit)

MapMan bin: RNA biosynthesis > organelle machinery > RNA polymerase activities > plastid-encoded RNA polymerase (PEP) complex > core components > core component RpoC2
Identifier: 15.6.1.2.1.4
Parent bin: RNA biosynthesis > organelle machinery > RNA polymerase activities > plastid-encoded RNA polymerase (PEP) complex > core components
